A KEGG organism pathway
Organism: Paracoccus jeotgali (Prokaryotes > Bacteria > Alphaproteobacteria > Paracoccus)
Projected from a reference pathway through KEGG orthologs, so not all of it need apply to this organism.

[Reactions]
  alpha-Aminopropiononitrile => Alanine. alpha-Aminopropiononitrile + 2 H2O <=> Alanine + Ammonia (R03542, EC 3.5.5.1). Catalysed by nitrilase: CYR75_13455.
  gamma-Amino-gamma-cyanobutanoate => Glutamate. gamma-Amino-gamma-cyanobutanoate + 2 H2O <=> Glutamate + Ammonia (R01887, EC 3.5.5.1). Catalysed by nitrilase: CYR75_13455.
  3-Cyano-L-alanine => gamma-Glutamyl-beta-cyanoalanine. 3-Cyano-L-alanine + L-Glutamate <=> gamma-Glutamyl-beta-cyanoalanine + H2O (R03970, EC 2.3.2.2). Catalysed by gamma-glutamyltranspeptidase / glutathione hydrolase: ggt (CYR75_00170).
  3-Aminopropiononitrile => gamma-Glutamyl-beta-aminopropiononitrile. 3-Aminopropiononitrile + L-Glutamate <=> gamma-Glutamyl-beta-aminopropiononitrile + H2O (R03971, EC 2.3.2.2). Catalysed by gamma-glutamyltranspeptidase / glutathione hydrolase: ggt.
  Dhurrin => (S)-4-Hydroxymandelonitrile. Dhurrin + H2O <=> (S)-4-Hydroxymandelonitrile + beta-D-Glucose (R10035, EC 3.2.1.21). Catalysed by beta-glucosidase: CYR75_03925.
  Glycine <=> L-Serine. 5,10-Methylenetetrahydrofolate + Glycine + H2O <=> Tetrahydrofolate + L-Serine (R00945, EC 2.1.2.1). Catalysed by glycine hydroxymethyltransferase: glyA (CYR75_06995).
  Prunasin => Mandelonitrile. Prunasin + H2O <=> Mandelonitrile + D-Glucose (R02558, EC 3.2.1.21). Catalysed by beta-glucosidase: CYR75_03925.
  Amygdalin => Prunasin. Prunasin + D-Glucose <=> Amygdalin + H2O (R02985, EC 3.2.1.21). Catalysed by beta-glucosidase: CYR75_03925.
  Lotaustralin => (2R)-2-Hydroxy-2-methylbutanenitrile. Lotaustralin + H2O <=> (2R)-2-Hydroxy-2-methylbutanenitrile + beta-D-Glucose (R10039, EC 3.2.1.21). Catalysed by beta-glucosidase: CYR75_03925.
  Linamarin => Acetone cyanohydrin. Linamarin + H2O <=> Acetone cyanohydrin + beta-D-Glucose (R10040, EC 3.2.1.21). Catalysed by beta-glucosidase: CYR75_03925.

The pathway described above: Cyanoamino acid metabolism - Paracoccus jeotgali
KEGG pathway paru00460
Class: Metabolism > Metabolism of other amino acids
